Target: Ttk
Organism: Mus musculus (translated from human by orthology)
Identifier: P35761
Protein name: Dual specificity protein kinase TTK

Regulation collected from pathway and interaction resources:
Ttk (Dual specificity protein kinase TTK) activates (majority of sources) or inhibits Ttk [HINT, Kinexus, PhosphoSite, SIGNOR, iPTMnet, phosphoELM; PMID 18082144, 18243099, 23067341, 23569217, 17728254, 18083840, 18545697, 18680479, 18691976, 19120698, 21778823, 26202014, 31511308, 26119734]
Plk1 (Serine/threonine-protein kinase PLK1) activates Ttk [PhosphoSite, SIGNOR; PMID 18083840, 18545697, 18923149, 25265012, 26119734, 7678926]
Cdk2 (Cyclin-dependent kinase 2) activates Ttk [PhosphoSite, REACH, SIGNOR, Sparser, iPTMnet, phosphoELM; PMID 17804818, 26586430, 19274768, 20861309, 34736484]
Chek2 (Serine/threonine-protein kinase Chk2) activates Ttk [PhosphoSite, REACH, RLIMS-P, SIGNOR, Sparser, iPTMnet; PMID 19151762, 24764296, 24798733, 25265012, 26531827]
Mapk1 (Mitogen-activated protein kinase 1) acts on Ttk [ACSN, HPRD, PhosphoSite, iPTMnet, phosphoELM; PMID 18083840, 21196179, 21196257]
Mapk3 (Mitogen-activated protein kinase 3) acts on Ttk [HPRD, PhosphoSite, iPTMnet, phosphoELM; PMID 18787396, 22187426, 29502948]
Cdk1 (Cyclin-dependent kinase 1) acts on Ttk [PhosphoSite, REACH, RLIMS-P, Sparser; PMID 27631493, 30909555]
Tacc2 activates Ttk [SPIKE, Wang; PMID 15304323]
E2f4 (Transcription factor E2F4) represses transcription of Ttk [DoRothEA-A, GEREDB, HTRI, HTRIdb, PAZAR, RegNetwork, TRED, TRRUST, DoRothEA confidence A; PMID 11799066, 17981789]
Phosphorylation at Ser9 by Ttk [PhosphoSite, RLIMS-P; PMID 25265012]
Phosphorylation at Thr12 by Ttk [PhosphoSite, RLIMS-P, SIGNOR; PMID 25265012, 26119734]; Plk1 [PhosphoSite, SIGNOR; PMID 26119734]
Phosphorylation at Ser15 by Ttk [PhosphoSite, RLIMS-P; PMID 18923149, 25265012]
Phosphorylation at Thr32 by Ttk [HPRD, KEA, PhosphoSite, RLIMS-P, SIGNOR, phosphoELM; PMID 18691976, 24256217, 26119734]; Plk1 [PhosphoSite, SIGNOR; PMID 26119734]
Phosphorylation at Ser38 by Ttk [HPRD, KEA, PhosphoSite, RLIMS-P, SIGNOR; PMID 18691976, 24256217, 26119734]; Plk1 [PhosphoSite, SIGNOR; PMID 26119734]
Phosphorylation at Thr47 by Plk1 [PhosphoSite, SIGNOR; PMID 26119734]
Phosphorylation at Ser214 by Ttk [SIGNOR; PMID 26119734]; Plk1 [PhosphoSite, SIGNOR; PMID 26119734]
Phosphorylation at Ser277 by Cdk1 [PhosphoSite, Sparser; PMID 30909555]
Phosphorylation at Thr290 by Chek2 [PhosphoSite, REACH, RLIMS-P, SIGNOR, Sparser; PMID 19151762, 24764296, 24798733, 25265012, 26531827]; Ttk [PhosphoSite]
Phosphorylation at Ser333 by Plk1 [PhosphoSite, SIGNOR; PMID 26119734]
Phosphorylation at Ser345 by Plk1 [PhosphoSite, SIGNOR; PMID 26119734]
Phosphorylation at Ser362 by Ttk [PhosphoSite, SIGNOR; PMID 26119734]; Plk1 [PhosphoSite, SIGNOR; PMID 26119734]
Phosphorylation at Ser581 by Ttk [SIGNOR; PMID 18680479]
Phosphorylation at Ser584 by Ttk [KEA, PhosphoSite, SIGNOR; PMID 18680479]
Phosphorylation at Thr674 by Ttk [SIGNOR; PMID 18680479]
Phosphorylation at Thr675 by Ttk [KEA, PhosphoSite, RLIMS-P, SIGNOR; PMID 17728254, 18680479, 19120698, 26354417]
Phosphorylation at Ser676 by Ttk [SIGNOR; PMID 19120698]
Phosphorylation at Ser678 by Ttk [PhosphoSite, RLIMS-P, SIGNOR; PMID 19120698]
Phosphorylation at Thr685 by Ttk [SIGNOR; PMID 19120698]
Phosphorylation at Ser741 by Ttk [SIGNOR; PMID 18680479]
Phosphorylation at Thr805 by Ttk [KEA, PhosphoSite, SIGNOR; PMID 18680479]
Phosphorylation at Ser820 by Ttk [HPRD, KEA, PhosphoSite, RLIMS-P, phosphoELM; PMID 18545697, 18680479, 27633003]; Mapk3 [HPRD, PhosphoSite, phosphoELM]; Mapk1 [HPRD, PhosphoSite, phosphoELM]
Phosphorylation at Ser845 by Ttk [KEA, PhosphoSite; PMID 18680479]